Threonine and Lysine Metabolism in Ferrimonas marina DSM 16917
Subsystem of EMBL GEMs Ferrimonas marina DSM 16917, a genome-scale metabolic model of Ferrimonas marina DSM 16917. It holds 13 reactions and 18 genes.
The model file names no subsystems; reactions are grouped by the subsystem or pathway that their identifiers have in BiGG, VMH, KEGG or MetaCyc, so a group may be only a fragment of its pathway.

reaction | equation | compartment | EC | gene rule | PMID
Aspartate kinase | L-Aspartate + ATP <=> 4-Phospho-L-aspartate + ADP | cytosol | 2.7.2.4 | WP_067662084.1 or WP_067662551.1 or WP_067664244.1 or WP_067666035.1 | -
Aspartate-semialdehyde dehydrogenase | L-Aspartate 4-semialdehyde + NADP+ + Phosphate <=> 4-Phospho-L-aspartate + H+ + NADPH | cytosol | 1.2.1.11 | WP_067664484.1 | -
L-allo-threonine dehydrogenase | L-Allo-threonine + NADP+ <=> L-2-Amino-3-oxobutanoate + H+ + NADPH | cytosol | 1.1.1.381 | WP_067661263.1 | -
Homoserine dehydrogenase (NADPH) | L-Homoserine + NADP+ <=> L-Aspartate 4-semialdehyde + H+ + NADPH | cytosol | 1.1.1.3 | WP_067662551.1 or WP_067664244.1 | -
Dihydrodipicolinate synthase | L-Aspartate 4-semialdehyde + Pyruvate => 2,3-Dihydrodipicolinate + H+ + 2 H2O | cytosol | - | WP_067657446.1 | -
Dihydrodipicolinate reductase (NADPH) | 2,3-Dihydrodipicolinate + H+ + NADPH => NADP+ + 2,3,4,5-Tetrahydrodipicolinate | cytosol | 1.3.1.26 | WP_073325844.1 | -
Tetrahydrodipicolinate succinylase | H2O + Succinyl-CoA + 2,3,4,5-Tetrahydrodipicolinate => CoA + N-Succinyl-2-L-amino-6-oxoheptanedioate | cytosol | 2.3.1.117 | WP_067658118.1 or WP_067659054.1 or WP_067660602.1 | -
Succinyldiaminopimelate transaminase | 2-Oxoglutarate + N-Succinyl-LL-2,6-diaminoheptanedioate <=> L-Glutamate + N-Succinyl-2-L-amino-6-oxoheptanedioate | cytosol | 2.6.1.17 | WP_067665507.1 | -
Homoserine kinase | ATP + L-Homoserine => ADP + H+ + O-Phospho-L-homoserine | cytosol | 2.7.1.39 | WP_067664242.1 | -
Threonine synthase | H2O + O-Phospho-L-homoserine => Phosphate + L-Threonine | cytosol | 4.2.3.1 | WP_067664240.1 | -
Succinyl-diaminopimelate desuccinylase | H2O + N-Succinyl-LL-2,6-diaminoheptanedioate => LL-2,6-Diaminoheptanedioate + Succinate | cytosol | 3.5.1.18 | WP_067664766.1 | -
Diaminopimelate epimerase | LL-2,6-Diaminoheptanedioate <=> Meso-2,6-Diaminoheptanedioate | cytosol | 5.1.1.7 | WP_067659845.1 | -
Diaminopimelate decarboxylase | Meso-2,6-Diaminoheptanedioate + H+ => CO2 + L-Lysine | cytosol | 4.1.1.20 | WP_067659702.1 or WP_067662143.1 | -